superpathway of polyamine biosynthesis

Organism: Phaseolus vulgaris
Source: CommonbeanCyc enzyme list, placed on PMN pathways by enzyme name (computationally predicted pathway/genome database)

Reaction steps:
1. H2O + agmatine => ammonium + N-carbamoylputrescine (EC 3.5.3.12; AGMATINE-DEIMINASE-RXN)
   enzyme: agmatine deaminase, encoded by Phvul.003G180900
2. 2 H+ + N-carbamoylputrescine + H2O => putrescine + CO2 + ammonium (EC 3.5.1.53; N-CARBAMOYLPUTRESCINE-AMIDASE-RXN)
   enzyme: N-carbamoylputrescine amidohydrolase, encoded by Phvul.005G123100
[spermidine biosynthesis I]
3. S-adenosyl-L-methionine + H+ => S-adenosyl 3-(methylsulfanyl)propylamine + CO2 (EC 4.1.1.50; SAMDECARB-RXN)
   enzyme: S-adenosylmethionine decarboxylase, encoded by Phvul.008G022100, Phvul.003G044200, Phvul.003G097900, Phvul.006G157800
4. putrescine + S-adenosyl 3-(methylsulfanyl)propylamine => H+ + spermidine + S-methyl-5'-thioadenosine (EC 2.5.1.16; SPERMIDINESYN-RXN)
   enzyme: spermidine synthase, encoded by Phvul.003G052600, Phvul.002G072200, Phvul.003G199000
[spermine biosynthesis]
5. spermidine + S-adenosyl 3-(methylsulfanyl)propylamine => H+ + spermine + S-methyl-5'-thioadenosine (EC 2.5.1.22; SPERMINE-SYNTHASE-RXN)
   enzyme: spermine synthase, encoded by Phvul.009G054800
   follows step 3

Genes (10): Phvul.003G180900, Phvul.005G123100, Phvul.008G022100, Phvul.003G044200, Phvul.003G097900, Phvul.006G157800, Phvul.003G052600, Phvul.002G072200, Phvul.003G199000, Phvul.009G054800

Identifier: PWYQT-94
Pathway class: Amide, Amidine, Amine, and Polyamine Biosynthesis
Sub-pathways: spermine biosynthesis; spermidine biosynthesis I
Linked pathways: L-arginine -> urea cycle -> L-arginine biosynthesis II (acetyl cycle)
Evidence in the reference record: computational

Summary (from the reference record of this pathway):
General Information: The polyamines (the most common of which are putrescine, spermidine and spermine) are a group of positively charged organic polycations that are involved in many biological processes, including binding to nucleic acids, stabilizing membranes, and stimulating several enzymes. In plants, polyamines have been involved in senescence and morphogenesis [PMID 11537482]. Their specific molecular functions in vivo are however not yet fully understood. putrescine and spermidine are found in all life forms, and spermine is found mostly in eukaryotes. putrescine is formed from L-arginine by arginine decarboxylase (ADC) (this pathway or, putatively, via putrescine biosynthesis I). [Note: putrescine can also be formed directly from L-ornithine by ornithine decarboxylase (ODC; EC 4.1.1.7). However, it has been shown in the literature that Arabidopsis thaliana most likely lacks enzymes catalyzing reaction EC 4.1.1.17 [PMID 11576438] (but is present in other plant species).] There are two flavors of the ADC pathway. In both cases L-arginine is first converted to agmatine by a biosynthetic arginine decarboxylase. However, in enterobacteria and mycobacteria agmatine is converted directly to putrescine by the enzyme agmatinase (this pathway), while in higher plants, Pseudomonas spp., Aeromonas spp., and lactic bacteria, agmatine is first hydrolyzed by agmatine deiminase into N-carbamoylputrescine and ammonia, and putrescine is formed by removal of the ureido group from N-carbamoylputrescine by the enzyme N-carbamoylputrescine amidohydrolase (this pathway). spermidine and spermine are formed by the addition of a propylamine moiety to putrescine and spermidine, catalyzed by aminopropyltransferases termed spermidine and spermine synthase, respectively. The propylamine group is transferred from S-adenosyl 3-(methylthio)propylamine, which is produced by the action of the pyruvoyl-containing enzyme adenosylmethionine decarboxylase. The other product of the aminopropyltransferase reaction is S-methyl-5'-thioadenosine (MTA), which is recycled back to L-methionine. Although, in Arabidopsis, several enzyme have been predicted to have agmanitase activity, allowing the direct conversion of agmatine into putrescine, their activity remains to be confirmed.
